Cobalamin transport and metabolism - Aureibaculum algae
KEGG pathway fbe04980
Organism: Aureibaculum algae (Prokaryotes > Bacteria > Bacteroidota > Aureibaculum)
The steps and any description are KEGG's general ones. This genome's genes are matched to them by orthology.
Class: Organismal Systems > Digestive system

Interactions and regulation (reference wiring, genes placed by orthology)
- FF125_13890 [MMAB] activates Cob(II)alamin by binding.
- Cobamide coenzyme activates scpA/FF125_16020 [MUT]/FF125_16400 [MUT].
- Cobamide coenzyme binds meaB.
- meaB binds scpA/FF125_16020 [MUT]/FF125_16400 [MUT].

Genes
- FF125_13890: cob(I)yrinic acid a,c-diamide adenosyltransferase [K00798; EC 2.5.1.17]
- meaB (FF125_16385): methylmalonyl Co-A mutase-associated GTPase MeaB [K07588; EC 3.6.5.-]
- FF125_16020: methylmalonyl-CoA mutase [K01847; EC 5.4.99.2]
- scpA (FF125_16395): methylmalonyl-CoA mutase [K01847; EC 5.4.99.2]
- FF125_16400: hypothetical protein [K01847; EC 5.4.99.2]
- metH (FF125_19115): methionine synthase [K00548; EC 2.1.1.13]
- FF125_19125: 5-methyltetrahydrofolate--homocysteine methyltransferase [K00548; EC 2.1.1.13]
